Vitamin B12 metabolism in Succinivibrio dextrinosolvens H5
Subsystem of AGORA2 Succinivibrio dextrinosolvens H5, a genome-scale metabolic model of Succinivibrio dextrinosolvens H5, version 2.01. It holds 11 reactions and 5 genes.

- adenosyl-cobyric acid + 1-Aminopropan-2-ol + ATP => Adenosyl cobinamide + ADP + proton + hydrogenphosphate in the cytosol. adenosylcobinamide-phosphate synthase (EC 6.3.1.10), encoded by g.244674.CDS.2221. MetaNetX MNXR81553.
- Adenosyl cobinamide + ATP => Adenosyl cobinamide phosphate + ADP + proton in the cytosol. Adenosyl cobinamide kinase (EC 2.7.1.156), encoded by g.244674.CDS.1334 or g.244674.CDS.158. MetaNetX MNXR81559.
- Adenosyl cobinamide phosphate + GTP + proton => Adenosine-GDP-cobinamide + Diphosphate in the cytosol. Adenosyl cobinamide phosphate guanyltransferase (EC 2.7.1.156), no gene assigned. MetaNetX MNXR356.
- Adenosine-GDP-cobinamide + N1-(alpha-D-ribosyl)-5,6-dimethylbenzimidazole => Adenosylcobalamin + GMP + proton in the cytosol. Adenosylcobalamin 5-phosphate synthase (EC 3.1.3.73), no gene assigned. MetaNetX MNXR81563.
- Adenosyl cobinamide + GTP => Adenosyl cobinamide phosphate + GDP + proton in the cytosol. Adenosyl cobinamide kinase (GTP) (EC 2.7.1.156), encoded by g.244674.CDS.158 or g.244674.CDS.1334. MetaNetX MNXR85460.
- ATP + Cobinamide + proton <=> Adenosyl cobinamide + triphosphate(5-) in the cytosol. Cobinamide adenyltransferase (EC 2.5.1.17), no gene assigned. MetaNetX MNXR81868.
- adenosyl-cobyric acid + D-1-Aminopropan-2-ol O-phosphate + ATP => Adenosyl cobinamide phosphate + ADP + proton + hydrogenphosphate in the cytosol. adenosylcobinamide-phosphate synthase (EC 6.3.1.10), encoded by g.244674.CDS.2221. MetaNetX MNXR469.
- ATP + Co2+ + Water + Hydrogenobyrinate a,c diamide => ADP + Cob(II)yrinate a,c diamide + 3 proton + hydrogenphosphate in the cytosol. cobaltochelatase (EC 6.6.1.2), encoded by g.244674.CDS.1896. MetaNetX MNXR82024.
- cobalt-precorrin 8 <=> Cobyrinate in the cytosol. precorrin-8X methylmutase (EC 5.4.1.2), encoded by g.244674.CDS.121. MetaNetX MNXR82041.
- proton + Precorrin 8 => Hydrogenobyrinate in the cytosol. precorrin-8X methylmutase (EC 5.4.1.2), encoded by g.244674.CDS.121. MetaNetX MNXR83577.
- N1-(5-Phospho-alpha-D-ribosyl)-5,6-dimethylbenzimidazole + Water => hydrogenphosphate + N1-(alpha-D-ribosyl)-5,6-dimethylbenzimidazole in the cytosol. alpha-ribazole 5-phosphate phosphatase (EC 3.1.3.-), no gene assigned. MetaNetX MNXR4671.

Genes: g.244674.CDS.2221, g.244674.CDS.1334, g.244674.CDS.158, g.244674.CDS.1896, g.244674.CDS.121